Carotenoid biosynthesis in Mycobacteroides saopaulense
Subsystem of 1578165.6 (emmamglass/ProbioticsAndWomensHealth), a genome-scale metabolic model of Mycobacteroides saopaulense. It holds 6 reactions and 2 genes.
The model file names no subsystems; reactions are grouped by the subsystem or pathway that their identifiers have in BiGG, VMH, KEGG or MetaCyc, so a group may be only a fragment of its pathway.
Identifiers like noo:FE634_21990 are KEGG genes, often of other species, which seem to stand in for this genome's matching genes.

1. Prephytoene-Diphosphate Synthase, EC 2.5.1.32, 2.5.1.99
   2 Geranylgeranyl diphosphate → PPi + H+ + Prephytoene diphosphate  (cytosol)
   Genes: noo:FE634_21990

2. Prephytoene-Diphosphate Synthase, EC 2.5.1.32
   Prephytoene diphosphate ⇌ 15-cis-Phytoene + PPi + H+  (cytosol)
   Genes: noo:FE634_21990

3. PSase, EC 2.5.1.32
   Prephytoene diphosphate ⇌ Phytoene + PPi + H+  (cytosol)
   Genes: noo:FE634_21990

4. rxn07348, EC 1.14.99.-
   1'-Hydroxy-gamma-carotene → Myxocoxanthin + 2 H+  (cytosol)
   Genes: bbt:BBta_6441

5. 1-hydroxy-1,2-dihydrolycopene:acceptor oxidoreductase, EC 1.3.99.27
   Rhodovibrin → Hydroxyspirilloxanthin + 2 H+  (cytosol)
   Genes: bbt:BBta_6441

6. 1-hydroxy-1,2-dihydrolycopene:acceptor oxidoreductase, EC 1.3.99.27
   Chloroxanthin ⇌ Demethylspheroidene + 2 H+  (cytosol)
   Genes: bbt:BBta_6441